Pathway: Valine, leucine and isoleucine biosynthesis - Roseiflexus castenholzii
KEGG pathway rca00290
Organism: Roseiflexus castenholzii (Prokaryotes > Bacteria > Chloroflexota > Roseiflexus)
The steps and any description are KEGG's general ones. This genome's genes are matched to them by orthology.
Class: Metabolism > Amino acid metabolism

Valine/isoleucine biosynthesis, pyruvate => valine / 2-oxobutanoate => isoleucine (module M00019, complete in this genome):
(1) Pyruvate => (S)-2-Acetolactate. (S)-2-Acetolactate + CO2 <=> 2 Pyruvate (R00226, EC 2.2.1.6). Catalysed by acetolactate synthase I/II/III large subunit: Rcas_1557; acetolactate synthase I/III small subunit: Rcas_1556.
(2) (S)-2-Acetolactate <=> 3-Hydroxy-3-methyl-2-oxobutanoic acid (R05071, EC 1.1.1.86). Catalysed by ketol-acid reductoisomerase: Rcas_1555.
(3) 3-Hydroxy-3-methyl-2-oxobutanoic acid <=> (R)-2,3-Dihydroxy-3-methylbutanoate. (R)-2,3-Dihydroxy-3-methylbutanoate + NADP+ <=> 3-Hydroxy-3-methyl-2-oxobutanoic acid + NADPH + H+ (R04440, EC 1.1.1.86). Catalysed by ketol-acid reductoisomerase: Rcas_1555.
- Alternative to steps 2-3: (S)-2-Acetolactate => (R)-2,3-Dihydroxy-3-methylbutanoate. (R)-2,3-Dihydroxy-3-methylbutanoate + NADP+ <=> (S)-2-Acetolactate + NADPH + H+ (R04439, EC 1.1.1.86). Catalysed by ketol-acid reductoisomerase: Rcas_1555.
(4) (R)-2,3-Dihydroxy-3-methylbutanoate => 3-Methyl-2-oxobutanoic acid. (R)-2,3-Dihydroxy-3-methylbutanoate <=> 3-Methyl-2-oxobutanoic acid + H2O (R04441, EC 4.2.1.9). Catalysed by dihydroxy-acid dehydratase: Rcas_2979.
(5) 3-Methyl-2-oxobutanoic acid => L-Valine. L-Valine + 2-Oxoglutarate <=> 3-Methyl-2-oxobutanoic acid + L-Glutamate (R01214, EC 2.6.1.42). Catalysed by branched-chain amino acid aminotransferase: Rcas_1550, Rcas_2479.
(6) New starting compound: 2-Oxobutanoate => (S)-2-Aceto-2-hydroxybutanoate. Pyruvate + 2-Oxobutanoate <=> (S)-2-Aceto-2-hydroxybutanoate + CO2 (R08648, EC 2.2.1.6). Catalysed by acetolactate synthase I/II/III large subunit: Rcas_1557; acetolactate synthase I/III small subunit: Rcas_1556.
(7) (S)-2-Aceto-2-hydroxybutanoate <=> (R)-3-Hydroxy-3-methyl-2-oxopentanoate (R05069, EC 1.1.1.86). Catalysed by ketol-acid reductoisomerase: Rcas_1555.
(8) (R)-3-Hydroxy-3-methyl-2-oxopentanoate <=> (R)-2,3-Dihydroxy-3-methylpentanoate. (R)-2,3-Dihydroxy-3-methylpentanoate + NADP+ <=> (R)-3-Hydroxy-3-methyl-2-oxopentanoate + NADPH + H+ (R05068, EC 1.1.1.86). Catalysed by ketol-acid reductoisomerase: Rcas_1555.
(9) (R)-2,3-Dihydroxy-3-methylpentanoate => (S)-3-Methyl-2-oxopentanoic acid. (R)-2,3-Dihydroxy-3-methylpentanoate <=> (S)-3-Methyl-2-oxopentanoic acid + H2O (R05070, EC 4.2.1.9). Catalysed by dihydroxy-acid dehydratase: Rcas_2979.
(10) (S)-3-Methyl-2-oxopentanoic acid => L-Isoleucine. L-Isoleucine + 2-Oxoglutarate <=> (S)-3-Methyl-2-oxopentanoic acid + L-Glutamate (R02199, EC 2.6.1.42). Catalysed by branched-chain amino acid aminotransferase: Rcas_1550, Rcas_2479.

Leucine biosynthesis, 2-oxoisovalerate => 2-oxoisocaproate (module M00432, complete in this genome):
(1) 3-Methyl-2-oxobutanoic acid + Acetyl-CoA => alpha-Isopropylmalate. alpha-Isopropylmalate + CoA <=> Acetyl-CoA + 3-Methyl-2-oxobutanoic acid + H2O (R01213, EC 2.3.3.13). Catalysed by 2-isopropylmalate synthase: Rcas_1551, Rcas_1553.
(2) alpha-Isopropylmalate <=> (2R,3S)-3-Isopropylmalate. alpha-Isopropylmalate <=> 2-Isopropylmaleate + H2O (R03968, EC 4.2.1.33). Catalysed by 3-isopropylmalate/(R)-2-methylmalate dehydratase large subunit: Rcas_1549, Rcas_3516; 3-isopropylmalate/(R)-2-methylmalate dehydratase small subunit: Rcas_1548, Rcas_3517. Then: (2R,3S)-3-Isopropylmalate <=> 2-Isopropylmaleate + H2O (R04001, EC 4.2.1.33). Catalysed by 3-isopropylmalate/(R)-2-methylmalate dehydratase large subunit: Rcas_1549, Rcas_3516; 3-isopropylmalate/(R)-2-methylmalate dehydratase small subunit: Rcas_1548, Rcas_3517.
(3) (2R,3S)-3-Isopropylmalate => 4-Methyl-2-oxopentanoate. (2R,3S)-3-Isopropylmalate + NAD+ <=> (2S)-2-Isopropyl-3-oxosuccinate + NADH + H+ (R04426, EC 1.1.1.85). Catalysed by 3-isopropylmalate dehydrogenase: Rcas_1546. Then: 4-Methyl-2-oxopentanoate + CO2 <=> (2S)-2-Isopropyl-3-oxosuccinate (R01652). Non-enzymatic.

Isoleucine biosynthesis, pyruvate => 2-oxobutanoate (module M00535, partly present):
(1) Pyruvate => (R)-2-Methylmalate. Reaction R07399. No gene is listed for this step.
(2) (R)-2-Methylmalate => 2-Methylmaleate. (R)-2-Methylmalate <=> 2-Methylmaleate + H2O (R03896, EC 4.2.1.35). Catalysed by 3-isopropylmalate/(R)-2-methylmalate dehydratase large subunit: Rcas_1549, Rcas_3516; 3-isopropylmalate/(R)-2-methylmalate dehydratase small subunit: Rcas_1548, Rcas_3517.
(3) 2-Methylmaleate => D-erythro-3-Methylmalate. 2-Methylmaleate + H2O <=> D-erythro-3-Methylmalate (R03898, EC 4.2.1.35). Catalysed by 3-isopropylmalate/(R)-2-methylmalate dehydratase large subunit: Rcas_1549, Rcas_3516; 3-isopropylmalate/(R)-2-methylmalate dehydratase small subunit: Rcas_1548, Rcas_3517.
(4) D-erythro-3-Methylmalate => 2-Oxobutanoate. 2-Oxobutanoate + CO2 + NADH + H+ <=> D-erythro-3-Methylmalate + NAD+ (R00994, EC 1.1.1.85). Catalysed by 3-isopropylmalate dehydrogenase: Rcas_1546.

Further reactions:
- L-Threonine => 2-Oxobutanoate. L-Threonine <=> 2-Oxobutanoate + Ammonia (R00996, EC 4.3.1.19). Catalysed by threonine dehydratase: Rcas_0057, Rcas_0748, Rcas_1558.
- L-Leucine <=> 4-Methyl-2-oxopentanoate. L-Leucine + 2-Oxoglutarate <=> 4-Methyl-2-oxopentanoate + L-Glutamate (R01090, EC 2.6.1.42). Catalysed by branched-chain amino acid aminotransferase: Rcas_1550, Rcas_2479.

Modules complete in this genome:
- Valine/isoleucine biosynthesis, pyruvate => valine / 2-oxobutanoate => isoleucine (M00019)
- Isoleucine biosynthesis, threonine => 2-oxobutanoate => isoleucine (M00570)
- Leucine biosynthesis, 2-oxoisovalerate => 2-oxoisocaproate (M00432)
